Phytohormone action > jasmonic acid
Setaria viridis, MapMan bin assignment (PLAZA 5.0)

Identifier: 11.7
Parent bin: Phytohormone action
Child terms with annotated genes: Phytohormone action > jasmonic acid > biosynthesis (15); Phytohormone action > jasmonic acid > perception and signal transduction (6); Phytohormone action > jasmonic acid > conjugation and degradation (12)

Phytohormone action > jasmonic acid > biosynthesis (15):
- LOC117836661 (4-coumarate--CoA ligase-like 4)
- LOC117836966 (allene oxide synthase 1, chloroplastic)
- LOC117837168 (probable lipoxygenase 6)
- LOC117838239 (allene oxide synthase 4)
- LOC117839469 (allene oxide synthase 2)
- LOC117840603 (allene oxide cyclase, chloroplastic)
- LOC117844140 (lipoxygenase 2.3, chloroplastic)
- LOC117846344 (uncharacterized LOC117846344)
- LOC117851960 (lipoxygenase 2.1, chloroplastic-like)
- LOC117852551 (peroxisomal acyl-coenzyme A oxidase 1)
- LOC117852841 (peroxisomal acyl-coenzyme A oxidase 1)
- LOC117860436 (probable lipoxygenase 8, chloroplastic)
- LOC117861398 (12-oxophytodienoate reductase 7)
- LOC117863590 (allene oxide synthase 3)
- LOC117863992 (acyl-CoA hydrolase 2)

Phytohormone action > jasmonic acid > perception and signal transduction (6):
LOC117837435 LOC117845399 LOC117839921 LOC117857314 Sevir.9G255300 LOC117848767

Phytohormone action > jasmonic acid > conjugation and degradation (12):
- LOC117833908 (jasmonoyl--L-amino acid synthetase GH3.5)
- LOC117847308 (cytochrome P450 94C1)
- LOC117848434 (jasmonoyl--L-amino acid synthetase GH3.5)
- LOC117850389 (cytochrome P450 94B3)
- LOC117854516 (cytochrome P450 94C1)
- LOC117855758 (probable indole-3-acetic acid-amido synthetase GH3.12)
- LOC117857510 (jasmonoyl--L-amino acid synthetase GH3.3)
- LOC117857665 (jasmonoyl--L-amino acid synthetase GH3.5)
- LOC117862775 (cytochrome P450 94C1)
- LOC117866210 (cytochrome P450 94B3)
- LOC117866620 (cytochrome P450 94C1)
- Sevir.5G017200
